Organism: Natrarchaeobius oligotrophus. Proteins placed by automatic annotation (unreviewed entries).

Other members. Genes: EA472_19825 (A0A3N6M8G0)

Pathway: UDP-alpha-D-xylose biosynthesis (nucleotide-sugar biosynthesis) in Natrarchaeobius oligotrophus.
